Chorismate biosynthesis in Roseitalea porphyridii

Class: Metabolic intermediate biosynthesis. Proteins placed by automatic annotation (unreviewed entries).

Sub-pathway: chorismate from D-erythrose 4-phosphate and phosphoenolpyruvate
Step 2 of 7: 3-dehydroquinate synthase (EC 4.2.3.4). Genes: aroB (E0E05_00505, A0A4P6UY22)
  7-phospho-2-dehydro-3-deoxy-D-arabino-heptonate = 3-dehydroquinate + phosphate [RHEA:21968]
Step 3 of 7: 3-dehydroquinate dehydratase (EC 4.2.1.10). Genes: aroQ (E0E05_07565, A0A4P6UZB1)
  3-dehydroquinate = 3-dehydroshikimate + H2O [RHEA:21096]
Step 4 of 7: shikimate dehydrogenase (NADP(+)) (EC 1.1.1.25). Genes: aroE (E0E05_00845, A0A4P6UWS7)
  shikimate + NADP(+) = 3-dehydroshikimate + NADPH + H(+) [RHEA:17737]
Step 5 of 7: shikimate kinase (EC 2.7.1.71). Genes: aroK (E0E05_00500, A0A4P6UXH7), aroK (E0E05_11125, A0A4P6V3N6)
  shikimate + ATP = 3-phosphoshikimate + ADP + H(+) [RHEA:13121]
Step 6 of 7: 3-phosphoshikimate 1-carboxyvinyltransferase (EC 2.5.1.19). Genes: aroA (E0E05_07895, A0A4P6V1K2)
  3-phosphoshikimate + phosphoenolpyruvate = 5-O-(1-carboxyvinyl)-3-phosphoshikimate + phosphate [RHEA:21256]
Step 7 of 7: chorismate synthase (EC 4.2.3.5). Genes: aroC (E0E05_04730, A0A4P6UXW3)
  5-O-(1-carboxyvinyl)-3-phosphoshikimate = chorismate + phosphate [RHEA:21020]
